# Tp57577_TGAC_v2_gene20280 targets

Organism: Trifolium pratense
Source: PlantRegMap
Method: promoter motif matches that lie in conserved elements or pass the FunTFBS conservation filter

Targets with a functional binding site (FunTFBS) (33):
Tp57577_TGAC_v2_gene30357, Tp57577_TGAC_v2_gene11174, Tp57577_TGAC_v2_gene14607, Tp57577_TGAC_v2_gene15785, Tp57577_TGAC_v2_gene4715, Tp57577_TGAC_v2_gene6017, Tp57577_TGAC_v2_gene16228, Tp57577_TGAC_v2_gene6986, Tp57577_TGAC_v2_gene14252, Tp57577_TGAC_v2_gene31644, Tp57577_TGAC_v2_gene21966, Tp57577_TGAC_v2_gene3047, Tp57577_TGAC_v2_gene16868, Tp57577_TGAC_v2_gene12321, Tp57577_TGAC_v2_gene9162, Tp57577_TGAC_v2_gene30381, Tp57577_TGAC_v2_gene23669, Tp57577_TGAC_v2_gene23460, Tp57577_TGAC_v2_gene38698, Tp57577_TGAC_v2_gene9755, Tp57577_TGAC_v2_gene22483, Tp57577_TGAC_v2_gene32179, Tp57577_TGAC_v2_gene2681, Tp57577_TGAC_v2_gene37524, Tp57577_TGAC_v2_gene20155,
Tp57577_TGAC_v2_gene30119, Tp57577_TGAC_v2_gene7635, Tp57577_TGAC_v2_gene21857, Tp57577_TGAC_v2_gene28964, Tp57577_TGAC_v2_gene5293, Tp57577_TGAC_v2_gene8400, Tp57577_TGAC_v2_gene38826, Tp57577_TGAC_v2_gene32607

Targets with a motif in a conserved element (73):
Tp57577_TGAC_v2_gene10416, Tp57577_TGAC_v2_gene1087, Tp57577_TGAC_v2_gene1116, Tp57577_TGAC_v2_gene1190, Tp57577_TGAC_v2_gene13326, Tp57577_TGAC_v2_gene13395, Tp57577_TGAC_v2_gene13453, Tp57577_TGAC_v2_gene1399, Tp57577_TGAC_v2_gene14032, Tp57577_TGAC_v2_gene14217, Tp57577_TGAC_v2_gene1503, Tp57577_TGAC_v2_gene15561, Tp57577_TGAC_v2_gene15590, Tp57577_TGAC_v2_gene1716, Tp57577_TGAC_v2_gene1804, Tp57577_TGAC_v2_gene1829, Tp57577_TGAC_v2_gene18334, Tp57577_TGAC_v2_gene18391, Tp57577_TGAC_v2_gene18722, Tp57577_TGAC_v2_gene19055, Tp57577_TGAC_v2_gene19461, Tp57577_TGAC_v2_gene21532, Tp57577_TGAC_v2_gene23528, Tp57577_TGAC_v2_gene23570, Tp57577_TGAC_v2_gene23810,
Tp57577_TGAC_v2_gene24340, Tp57577_TGAC_v2_gene24373, Tp57577_TGAC_v2_gene24400, Tp57577_TGAC_v2_gene25607, Tp57577_TGAC_v2_gene25878, Tp57577_TGAC_v2_gene2814, Tp57577_TGAC_v2_gene2824, Tp57577_TGAC_v2_gene28240, Tp57577_TGAC_v2_gene28867, Tp57577_TGAC_v2_gene2911, Tp57577_TGAC_v2_gene2975, Tp57577_TGAC_v2_gene30376, Tp57577_TGAC_v2_gene30946, Tp57577_TGAC_v2_gene31759, Tp57577_TGAC_v2_gene31882, Tp57577_TGAC_v2_gene32125, Tp57577_TGAC_v2_gene32504, Tp57577_TGAC_v2_gene33210, Tp57577_TGAC_v2_gene33705, Tp57577_TGAC_v2_gene33987, Tp57577_TGAC_v2_gene34054, Tp57577_TGAC_v2_gene34575, Tp57577_TGAC_v2_gene34627, Tp57577_TGAC_v2_gene35202, Tp57577_TGAC_v2_gene35207,
Tp57577_TGAC_v2_gene35508, Tp57577_TGAC_v2_gene3627, Tp57577_TGAC_v2_gene36581, Tp57577_TGAC_v2_gene36673, Tp57577_TGAC_v2_gene36927, Tp57577_TGAC_v2_gene37204, Tp57577_TGAC_v2_gene37409, Tp57577_TGAC_v2_gene37939, Tp57577_TGAC_v2_gene38005, Tp57577_TGAC_v2_gene38226, Tp57577_TGAC_v2_gene3887, Tp57577_TGAC_v2_gene38982, Tp57577_TGAC_v2_gene39041, Tp57577_TGAC_v2_gene39115, Tp57577_TGAC_v2_gene4642, Tp57577_TGAC_v2_gene4711, Tp57577_TGAC_v2_gene5418, Tp57577_TGAC_v2_gene5469, Tp57577_TGAC_v2_gene5529, Tp57577_TGAC_v2_gene5861, Tp57577_TGAC_v2_gene6461, Tp57577_TGAC_v2_gene6563, Tp57577_TGAC_v2_gene8101
